MapMan bin: Cell wall organisation > cell wall proteins > expansin activities > alpha-class expansin
Species: Digitaria exilis
Database: MapMan bin assignment (PLAZA 5.0)
Identifier: 21.4.2.1
Parent bin: Cell wall organisation > cell wall proteins > expansin activities

Genes assigned to this bin (65):
- Dexi9B01G0021850
- Dexi4A01G0000490
- Dexi1B01G0011050
- Dexi4A01G0023640
- Dexi1A01G0011460
- Dexi2B01G0025670
- Dexi7A01G0016710
- Dexi1A01G0011680
- Dexi5A01G0010880
- Dexi7B01G0003460
- Dexi1A01G0029390
- Dexi9A01G0046750
- Dexi9B01G0021860
- Dexi9A01G0046760
- Dexi9A01G0022460
- Dexi9A01G0022410
- Dexi9A01G0022440
- Dexi9A01G0003150
- Dexi5B01G0011160
- Dexi5B01G0011150
- Dexi5A01G0010870
- Dexi3B01G0028730
- Dexi5A01G0030920
- Dexi9B01G0002880
- Dexi4B01G0017430
- Dexi1B01G0010870
- Dexi9B01G0021910
- DexiUA01G0006660
- Dexi3A01G0020990
- Dexi1B01G0011110
- Dexi4A01G0017820
- Dexi1A01G0011470
- Dexi9B01G0021840
- Dexi9B01G0029280
- Dexi9B01G0021870
- Dexi9A01G0022420
- Dexi6A01G0021470
- Dexi4B01G0023070
- Dexi6A01G0001680
- Dexi5B01G0031190
- Dexi9A01G0022430
- Dexi9A01G0046740
- Dexi9A01G0030380
- Dexi9B01G0046030
- Dexi1B01G0011090
- Dexi5A01G0012640
- Dexi1B01G0010910
- Dexi9B01G0046020
- DexiUA01G0006670
- Dexi3B01G0021500
- Dexi1B01G0010890
- Dexi5B01G0012970
- Dexi9B01G0046050
- Dexi1A01G0011650
- DexiUA01G0014250
- Dexi3A01G0027790
- Dexi4B01G0000550
- Dexi9A01G0022450
- Dexi1A01G0011480
- Dexi9B01G0021900
- Dexi7B01G0017450
- Dexi9B01G0021770
- Dexi6B01G0001460
- Dexi9A01G0022470
- Dexi1B01G0026090
